Organism: Capsicum annuum
Source: MapMan bin assignment (PLAZA 5.0)

Genes assigned to this bin (6):
CAN.G1380.4, CAN.G1635.16, CAN.G2204.3, CAN.G694.50, CAN.G767.40, CAN.G941.3

MapMan bin: Nutrient uptake > phosphorus assimilation > phosphate signalling > transcription factor (PHR1)
Identifier: 25.3.1.1
Parent bin: Nutrient uptake > phosphorus assimilation > phosphate signalling
